XMP biosynthesis via salvage pathway in Rheinheimera nanhaiensis E407-8

Class: Purine metabolism. Proteins placed by automatic annotation (unreviewed entries).

Sub-pathway: XMP from xanthine
Step 1 of 1: xanthine phosphoribosyltransferase (EC 2.4.2.22); hypoxanthine phosphoribosyltransferase (EC 2.4.2.8). Genes: gpt (RNAN_3283, I1E1T6)
  XMP + diphosphate = xanthine + 5-phospho-alpha-D-ribose 1-diphosphate [RHEA:10800]
  IMP + diphosphate = hypoxanthine + 5-phospho-alpha-D-ribose 1-diphosphate [RHEA:17973]
  GMP + diphosphate = guanine + 5-phospho-alpha-D-ribose 1-diphosphate [RHEA:25424]
